Organism: Paenirhodobacter huangdaonensis. Proteins placed by automatic annotation (unreviewed entries).

Other members. Genes: lspA (EOW66_09020, A0A3S3LZX7)

Pathway: lipoprotein biosynthesis (signal peptide cleavage) (protein modification) in Paenirhodobacter huangdaonensis.
